Organism: Dioscorea dumetorum
Source: MapMan bin assignment (PLAZA 5.0)

Genes assigned to this bin (1):
- DDU469G0265

MapMan bin: Photosynthesis > calvin cycle > triosephosphate isomerase
Identifier: 1.2.4
Parent bin: Photosynthesis > calvin cycle
